sucrose degradation III (sucrose invertase)

Organism: Nelumbo nucifera
Source: SacredlotusCyc enzyme list, placed on PMN pathways by enzyme name (computationally predicted pathway/genome database)

Identifier: PWY-621
Synonyms: sucrose mobilization
Pathway class: Sucrose Degradation
Part of: superpathway of sucrose and starch metabolism I (non-photosynthetic tissue)
Evidence in the reference record: computational

Summary (from the reference record of this pathway):
In plants, sucrose is cleaved by either invertase or sucrose synthase. Invertase activity is found in the cytoplasm, vacuole, and apoplast, whereas sucrose cleavage by sucrose synthase is only found in the cytoplasm. Hexoses derived from sucrose degradation are used to meet the energy and substrate requirements for plant growth or are used in the synthesis of fructans, starch, and cellulose.

Reactions in order:
1. sucrose + H2O => β-D-fructofuranose + D-glucopyranose (EC 3.2.1.26, 3.2.1.48; 3.2.1.48-RXN)
   no enzyme is linked to this step in the database
2. D-glucopyranose + ATP => D-glucopyranose 6-phosphate + ADP + H+ (EC 2.7.1.1, 2.7.1.2; GLUCOKIN-RXN)
   enzyme: hexokinase, encoded by LOC104604479, LOC104605346, LOC104607580, LOC104605375, LOC104589874, LOC104608892, LOC104608947, LOC104592043
3. α-D-glucose 6-phosphate <=> β-D-fructofuranose 6-phosphate (EC 5.3.1.9; PGLUCISOM-RXN)
   enzyme: glucose-6-phosphate isomerase, encoded by LOC104601885, LOC109113970, LOC104603808, LOC104595713, LOC104608602
4. β-D-fructofuranose + ATP => H+ + β-D-fructofuranose 6-phosphate + ADP (EC 2.7.1.4; FRUCTOKINASE-RXN)
   enzyme: fructokinase, encoded by LOC104609523, LOC104600730, LOC104593917, LOC104605215, LOC104589874, LOC104596223, LOC104597036, LOC104608892, LOC104608947, LOC104597904
   follows step 1

Genes (20): LOC104604479, LOC104605346, LOC104607580, LOC104605375, LOC104589874, LOC104608892, LOC104608947, LOC104592043, LOC104601885, LOC109113970, LOC104603808, LOC104595713, LOC104608602, LOC104609523, LOC104600730, LOC104593917, LOC104605215, LOC104596223, LOC104597036, LOC104597904
